# Ubiquinone and other terpenoid-quinone biosynthesis - Burkholderia stagnalis
KEGG pathway bstg00130
Organism: Burkholderia stagnalis (Prokaryotes > Bacteria > Betaproteobacteria > Burkholderia)
Genes are placed on KEGG's reference pathway by orthology. The organism may not use every step.
Class: Metabolism > Metabolism of cofactors and vitamins

Ubiquinone biosynthesis, prokaryotes, chorismate (+ polyprenyl-PP) => ubiquinol (module M00117, complete in this genome):
(1) Chorismate <=> 4-Hydroxybenzoate. 4-Hydroxybenzoate + Pyruvate <=> Chorismate (R01302, EC 4.1.3.40). Catalysed by chorismate lyase: WT74_12385.
(2) 4-Hydroxybenzoate + all-trans-Polyprenyl diphosphate => 4-Hydroxy-3-polyprenylbenzoate. all-trans-Polyprenyl diphosphate + 4-Hydroxybenzoate <=> 4-Hydroxy-3-polyprenylbenzoate + Diphosphate (R05000, EC 2.5.1.39). Catalysed by 4-hydroxybenzoate polyprenyltransferase: WT74_03550.
(3) 4-Hydroxy-3-polyprenylbenzoate => 2-Polyprenylphenol. 2-Polyprenylphenol + CO2 <=> 4-Hydroxy-3-polyprenylbenzoate (R04985, EC 4.1.1.98). Catalysed by 4-hydroxy-3-polyprenylbenzoate decarboxylase: WT74_04615; flavin prenyltransferase: WT74_02420.
(4) 2-Polyprenylphenol => 2-Polyprenyl-6-hydroxyphenol. 2-Polyprenylphenol + NADPH + H+ + Oxygen <=> 2-Polyprenyl-6-hydroxyphenol + NADP+ + H2O (R08768, EC 1.14.13.240). Catalysed by 2-polyprenylphenol 6-hydroxylase: WT74_02550.
(5) 2-Polyprenyl-6-hydroxyphenol => 2-Polyprenyl-6-methoxyphenol. 2-Polyprenyl-6-hydroxyphenol + S-Adenosyl-L-methionine <=> 2-Polyprenyl-6-methoxyphenol + S-Adenosyl-L-homocysteine (R08769, EC 2.1.1.222). Catalysed by 2-polyprenyl-6-hydroxyphenyl methylase / 3-demethylubiquinone-9 3-methyltransferase: WT74_05180.
(6) 2-Polyprenyl-6-methoxyphenol => 2-Methoxy-6-all-trans-polyprenyl-1,4-benzoquinol. 2-Polyprenyl-6-methoxyphenol + Oxygen <=> 2-Methoxy-6-all-trans-polyprenyl-1,4-benzoquinol + H2O (R12658, EC 1.14.13.-). Catalysed by 2-octaprenyl-6-methoxyphenol hydroxylase: WT74_03405.
(7) 2-Methoxy-6-all-trans-polyprenyl-1,4-benzoquinol => 5-Methoxy-2-methyl-3-(all-trans-polyprenyl)benzene-1,4-diol. S-Adenosyl-L-methionine + 2-Methoxy-6-all-trans-polyprenyl-1,4-benzoquinol <=> S-Adenosyl-L-homocysteine + 5-Methoxy-2-methyl-3-(all-trans-polyprenyl)benzene-1,4-diol (R09737, EC 2.1.1.201). Catalysed by demethylmenaquinone methyltransferase / 2-methoxy-6-polyprenyl-1,4-benzoquinol methylase: WT74_14475.
(8) 5-Methoxy-2-methyl-3-(all-trans-polyprenyl)benzene-1,4-diol => 3-Demethylubiquinol. 5-Methoxy-2-methyl-3-(all-trans-polyprenyl)benzene-1,4-diol + Reduced acceptor + Oxygen <=> 3-Demethylubiquinol + Acceptor + H2O (R12067, EC 1.14.99.60). Catalysed by 3-demethoxyubiquinol 3-hydroxylase: WT74_02690.
(9) 3-Demethylubiquinol => Ubiquinol. S-Adenosyl-L-methionine + 3-Demethylubiquinol <=> S-Adenosyl-L-homocysteine + Ubiquinol (R12657, EC 2.1.1.64). Catalysed by 2-polyprenyl-6-hydroxyphenyl methylase / 3-demethylubiquinone-9 3-methyltransferase: WT74_05180.

Further reactions:
  Chorismate <=> Isochorismate (R01717, EC 5.4.4.2). Catalysed by isochorismate synthase: WT74_07860.
  Demethylmenaquinol => Menaquinol. Demethylmenaquinol + S-Adenosyl-L-methionine <=> Menaquinol + S-Adenosyl-L-homocysteine (R09736, EC 2.1.1.163). Catalysed by demethylmenaquinone methyltransferase / 2-methoxy-6-polyprenyl-1,4-benzoquinol methylase: WT74_14475.
  Phylloquinone => Phylloquinol. Phylloquinone + NADH + H+ <=> Phylloquinol + NAD+ (R03816, EC 1.6.5.2). Catalysed by NAD(P)H dehydrogenase (quinone): WT74_22940; NAD(P)H dehydrogenase (quinone): WT74_01515, WT74_07335, WT74_32000.
  Links 2-Polyprenyl-3-methyl-6-methoxy-1,4-benzoquinone and 2-Polyprenyl-3-methyl-5-hydroxy-6-methoxy-1,4-benzoquinone. 2-Polyprenyl-3-methyl-6-methoxy-1,4-benzoquinone + Reduced acceptor + Oxygen <=> 2-Polyprenyl-3-methyl-5-hydroxy-6-methoxy-1,4-benzoquinone + Acceptor + H2O (R08775, EC 1.14.13.-). Catalysed by 3-demethoxyubiquinol 3-hydroxylase: WT74_02690.
  Menaquinone => Menaquinol. Menaquinone + H+ + NADH <=> Menaquinol + NAD+ (R02964, EC 1.6.5.2). Catalysed by NAD(P)H dehydrogenase (quinone): WT74_22940; NAD(P)H dehydrogenase (quinone): WT74_01515, WT74_07335, WT74_32000.
  3-(4-Hydroxyphenyl)pyruvate => Homogentisate. 3-(4-Hydroxyphenyl)pyruvate + Oxygen <=> Homogentisate + CO2 (R02521, EC 1.13.11.27). Catalysed by 4-hydroxyphenylpyruvate dioxygenase: WT74_01550, WT74_26395.
  2-Polyprenyl-6-methoxyphenol + Oxygen <=> 2-Polyprenyl-6-methoxy-1,4-benzoquinone + H2O (R08773, EC 1.14.13.-). Catalysed by 2-octaprenyl-6-methoxyphenol hydroxylase: WT74_03405.
  2-Polyprenyl-6-methoxy-1,4-benzoquinone + S-Adenosyl-L-methionine <=> 2-Polyprenyl-3-methyl-6-methoxy-1,4-benzoquinone + S-Adenosyl-L-homocysteine (R08774). Catalysed by demethylmenaquinone methyltransferase / 2-methoxy-6-polyprenyl-1,4-benzoquinol methylase: WT74_14475.

Modules complete in this genome:
  Ubiquinone biosynthesis, prokaryotes, chorismate (+ polyprenyl-PP) => ubiquinol (M00117)
